# cxcl11.6
Organism: Danio rerio
Protein name: C-X-C motif chemokine 11-6

Receptors in cell-cell communication lists:
- cxcr3.1: listed by CellChatDB, ConnectomeDB2025; CXCL signalling; secreted signaling; KEGG: mmu04060; inferred from the human pair; PMID 10233762, 10556837, 12571234, 15761110, 28724396, 9064356, 9660793, 12782716
- ackr2: listed by ConnectomeDB2025; inferred from the human pair; PMID 33801414
- cxcr3.3: listed by CellChatDB; CXCL signalling; secreted signaling; KEGG: mmu04060
- gpr182: listed by ConnectomeDB2025; inferred from the human pair; PMID 33875597, 35013216
- sdc4: listed by ConnectomeDB2025; inferred from the human pair; PMID 20484822
- si:cabz01093077.1: listed by ConnectomeDB2025; inferred from the human pair; PMID 11110785
- tlr4ba: listed by ConnectomeDB2025; inferred from the human pair; PMID 28724396